GDP-L-fucose biosynthesis II (from L-fucose)

Organism: Panicum hallii
Source: PhalliiCyc enzyme list, placed on PMN pathways by enzyme name (computationally predicted pathway/genome database)

Reactions in order:
1. L-fucopyranose + ATP => β-L-fucose 1-phosphate + ADP + H+ (EC 2.7.1.52; FUCOKINASE-RXN)
   enzyme: L-fucokinase, encoded by Pahal.9G632700
2. H+ + β-L-fucose 1-phosphate + GTP => GDP-β-L-fucose + diphosphate (EC 2.7.7.30; 2.7.7.30-RXN)
   enzyme: GDP-L-fucose pyrophosphorylase, encoded by Pahal.9G632700

Genes (1): Pahal.9G632700

Identifier: PWY-6
Synonyms: GDP-L-fucose biosynthesis (salvage pathway)
Pathway class: GDP-sugar Biosynthesis
Evidence in the reference record: author statement, experimental
References: PMID 5704313

Summary (from the reference record of this pathway):
General Information: L-Fucose is an important monosaccharide found in a diverse array of organisms. It is a carbohydrate component of bacterial lipopolysaccharides, mammalian and plant glycoproteins (such as the human antigenic glycoproteins or glycolipids of erythrocyte membranes) and various plant cell wall polysaccharides. It is found in xyloglucans and rhamnogalacturonans I and II. Fucosylation is performed by fucosyltransferases which require the activated form GDP-L-fucose (GDP-Fuc) as the donor substrate. The formation of UDP-Fuc occurs via two routes: a) a salvage pathway leading to the formation of UDP-Fuc from free L-fucose (this pathway), and b) a de novo synthesis route from GDP-D-mannose (GDP-L-fucose biosynthesis I (from GDP-D-mannose)). In plants, biosynthesis of GDP-L-fucose is thought to occur mainly through de novo synthesis. The primary role of the sugar salvage pathways is presumed to be in the recycling of sugars derived from the turnover of macromolecules such as polysaccharides, galactolipids and proteoglycans, which have sugar components. Although the presence of GDP-L-fucose pyrophosphorylase activity in sycamore cell cultures and corn roots has been suggested [PMID 5704313, 646802] no enzyme of this pathway have yet been described in plants.
